Organism: Acinetobacter baumannii. Proteins placed by automatic annotation (unreviewed entries).

Sub-pathway: L-glutamate from L-proline
Step 2 of 2: L-glutamate gamma-semialdehyde dehydrogenase (EC 1.2.1.88); proline dehydrogenase (EC 1.5.5.2). Genes: putA (ABUW_2287, A0A0D5YI75)
  L-glutamate 5-semialdehyde + NAD(+) + H2O = L-glutamate + NADH + 2 H(+) [RHEA:30235]
  L-proline + a quinone = (S)-1-pyrroline-5-carboxylate + a quinol + H(+) [RHEA:23784]

Pathway: L-proline degradation into L-glutamate (amino-acid degradation) in Acinetobacter baumannii.
